Molybdopterin biosynthesis in Motilimonas pumila

Class: Cofactor biosynthesis. Proteins placed by automatic annotation (unreviewed entries).

Member: molybdopterin synthase (EC 2.8.1.12). Genes: moaE (D1Z90_08360, A0A418YG33)
  2 [molybdopterin-synthase sulfur-carrier protein]-C-terminal-Gly-aminoethanethioate + cyclic pyranopterin phosphate + H2O = molybdopterin + 2 [molybdopterin-synthase sulfur-carrier protein]-C-terminal Gly-Gly + 2 H(+) [RHEA:26333]
Member: molybdopterin molybdotransferase (EC 2.10.1.1). Genes: D1Z90_08365 (A0A418YG26)
  adenylyl-molybdopterin + molybdate = Mo-molybdopterin + AMP + H(+) [RHEA:35047]
Member: GTP 3',8-cyclase (EC 4.1.99.22). Genes: moaA (D1Z90_08310, A0A418YG16)
  GTP + AH2 + S-adenosyl-L-methionine = (8S)-3',8-cyclo-7,8-dihydroguanosine 5'-triphosphate + 5'-deoxyadenosine + L-methionine + A + H(+) [RHEA:49576]
Member: cyclic pyranopterin monophosphate synthase (EC 4.6.1.17). Genes: moaC (D1Z90_08350, A0A418YGH0)
  (8S)-3',8-cyclo-7,8-dihydroguanosine 5'-triphosphate = cyclic pyranopterin phosphate + diphosphate [RHEA:49580]
Other members. Genes: moaB (D1Z90_08345, A0A418YG15), moaD (D1Z90_08355, A0A418YG31)
